Type V secretion system in Limnohabitans 63ED37-2

Genome GCF_001412535.1 (Betaproteobacteria); 2 of 4 orthologous groups present.

- FhaC, Two-partner (type Vb) secretion system  protein, HlyB/FhaC/ShlB/HecB family (COG2831): L63ED372_RS15915 (WP_156343654.1, 555 aa)
- TamB, Autotransporter translocation and assembly protein TamB (COG2911): L63ED372_RS02880 (WP_062403064.1, 1321 aa)
Not found in this genome: Hia (COG5295), EstA (COG5571)
